# Vesicle trafficking > post-Golgi trafficking > target membrane fusion > regulation > regulatory protein (VPS45)

Organism: Trifolium pratense
Source: MapMan bin assignment (PLAZA 5.0)

Genes assigned to this bin (1):
- TPR.G18763

Identifier: 22.3.5.2.1
Parent bin: Vesicle trafficking > post-Golgi trafficking > target membrane fusion > regulation
